Purine biosynthesis in Rhodomicrobium vannielii ATCC 17100

Genome GCF_000166055.1 (Alphaproteobacteria); 17 of 20 orthologous groups present.

- PurF, Glutamine phosphoribosylpyrophosphate amidotransferase (COG0034; EC 2.4.2.14): RVAN_RS04770 (WP_245258053.1, 494 aa)
- PurD, Phosphoribosylamine-glycine ligase (COG0151; EC 6.3.4.13): RVAN_RS09965 (WP_013419605.1, 419 aa)
- PurN, Folate-dependent phosphoribosylglycinamide formyltransferase (COG0299; EC 2.1.2.2): RVAN_RS06570 (WP_013418972.1, 211 aa)
- PurU, Formyltetrahydrofolate hydrolase (COG0788; EC 3.5.1.10): RVAN_RS06400 (WP_013418938.1, 286 aa)
- PurL1, Phosphoribosylformylglycinamidine (FGAM) synthase, synthetase domain (COG0046; EC 6.3.5.3): RVAN_RS02160 (WP_013418125.1, 737 aa)
- PurL2, Phosphoribosylformylglycinamidine (FGAM) synthase, glutamine amidotransferase domain (COG0047; EC 6.3.5.3): RVAN_RS02170 (WP_013418127.1, 226 aa)
- PurS, Phosphoribosylformylglycinamidine (FGAM) synthase, PurS subunit (COG1828; EC 6.3.5.3): RVAN_RS02175 (WP_013418128.1, 79 aa)
- PurM, Phosphoribosylaminoimidazole (AIR) synthetase (COG0150; EC 6.3.3.1): RVAN_RS06565 (WP_013418971.1, 357 aa)
- PurK, Phosphoribosylaminoimidazole carboxylase (NCAIR synthetase) (COG0026; EC 6.3.4.18): RVAN_RS11565 (WP_013419900.1, 366 aa)
- PurE, Phosphoribosylcarboxyaminoimidazole (NCAIR) mutase (COG0041; EC 5.4.99.18): RVAN_RS11560 (WP_013419899.1, 165 aa)
- PurC, Phosphoribosylaminoimidazole-succinocarboxamide (SAICAR) synthase (COG0152; EC 6.3.2.6): RVAN_RS02180 (WP_013418129.1, 258 aa)
- PurB, Adenylosuccinate lyase (COG0015; EC 4.3.2.2): RVAN_RS04040 (WP_013418489.1, 431 aa)
- PurH, Phosphoribosylaminoimidazolecarboxamide formyltransferase (AICAR transformylase) (COG0138; EC 2.1.2.3): RVAN_RS06010 (WP_013418867.1, 535 aa)
- PurA, Adenylosuccinate synthase (COG0104; EC 6.3.4.4): RVAN_RS00500 (WP_013417798.1, 429 aa)
- GuaB, IMP dehydrogenase/GMP reductase (COG0516; EC 1.1.1.205): RVAN_RS05555 (WP_013418777.1, 498 aa)
- GuaA1, GMP synthase, glutamine amidotransferase domain (COG0518; EC 6.3.5.2): RVAN_RS06965 (WP_013419046.1, 241 aa), RVAN_RS08525 (WP_013419340.1, 525 aa), RVAN_RS17650 (WP_013421059.1, 257 aa)
- GuaA2, GMP synthase, PP-ATPase domain/subunit (COG0519; EC 6.3.5.2): RVAN_RS08525 (WP_013419340.1, 525 aa)
Not found in this genome: PurT (COG0027), PurP (COG1759), PurO (COG3363)
